Porphyrin metabolism - Subdoligranulum variabile
KEGG pathway svj00860
Organism: Subdoligranulum variabile (Prokaryotes > Bacteria > Clostridia > Subdoligranulum)
Derived from the reference map by orthology, which does not show that the pathway is active here.
Class: Metabolism > Metabolism of cofactors and vitamins

[Cobalamin biosynthesis, cobyrinate a,c-diamide => cobalamin (module M00122, partly present)]
1. Cob(II)yrinate a,c diamide => Adenosyl cobyrinate a,c diamide. 2 ATP + 2 Cob(II)yrinate a,c diamide + [Reduced NADPH---hemoprotein reductase] <=> 2 Triphosphate + 2 Adenosyl cobyrinate a,c diamide + [Oxidized NADPH---hemoprotein reductase] (R12184, EC 2.5.1.17). Catalysed by cob(I)alamin adenosyltransferase: NQ490_14825.
2. Adenosyl cobyrinate a,c diamide => Adenosyl cobyrinate hexaamide. Adenosyl cobyrinate a,c diamide + 4 L-Glutamine + 4 ATP + 4 H2O <=> Adenosyl cobyrinate hexaamide + 4 L-Glutamate + 4 Orthophosphate + 4 ADP (R05225, EC 6.3.5.10). Catalysed by adenosylcobyric acid synthase: NQ490_00675.
3. Adenosyl cobyrinate hexaamide => Adenosyl cobinamide. ATP + Adenosyl cobyrinate hexaamide + (R)-1-Aminopropan-2-ol <=> ADP + Orthophosphate + Adenosyl cobinamide (R07302, EC 6.3.1.10). Catalysed by adenosylcobinamide-phosphate synthase: cbiB (NQ490_00685).
4. Adenosyl cobinamide => Adenosyl cobinamide phosphate. Reaction R05221 or R06558. No gene is listed for this step.
Alternative to steps 3-4: Adenosyl cobyrinate hexaamide => Adenosyl cobinamide phosphate. Adenosyl cobyrinate hexaamide + D-1-Aminopropan-2-ol O-phosphate + ATP <=> Adenosyl cobinamide phosphate + ADP + Orthophosphate (R06529, EC 6.3.1.10). Catalysed by adenosylcobinamide-phosphate synthase: cbiB.
5. Adenosyl cobinamide phosphate => Adenosine-GDP-cobinamide. Reaction R05222. No gene is listed for this step.
6. New starting compound: Dimethylbenzimidazole => N1-(5-Phospho-alpha-D-ribosyl)-5,6-dimethylbenzimidazole. Nicotinate D-ribonucleotide + Dimethylbenzimidazole <=> Nicotinate + N1-(5-Phospho-alpha-D-ribosyl)-5,6-dimethylbenzimidazole + H+ (R04148, EC 2.4.2.21). Catalysed by nicotinate-nucleotide--dimethylbenzimidazole phosphoribosyltransferase: cobT (NQ490_00710).
7. N1-(5-Phospho-alpha-D-ribosyl)-5,6-dimethylbenzimidazole => alpha-Ribazole. Reaction R04594. No gene is listed for this step.
8. Adenosine-GDP-cobinamide + alpha-Ribazole => Cobamide coenzyme. Reaction R05223. No gene is listed for this step.

[Further reactions]
Cobalt-factor III => Cobalt-precorrin 4. S-Adenosyl-L-methionine + Cobalt-factor III + Reduced acceptor <=> S-Adenosyl-L-homocysteine + Cobalt-precorrin 4 + Acceptor (R11580, EC 2.1.1.272). Catalysed by precorrin-3B C17-methyltransferase / cobalt-factor III methyltransferase: cobJ (NQ490_00730).
Cobalt-precorrin 4 => Cobalt-precorrin 5A. Cobalt-precorrin 4 + S-Adenosyl-L-methionine <=> Cobalt-precorrin 5A + S-Adenosyl-L-homocysteine (R05810, EC 2.1.1.271). Catalysed by precorrin-4/cobalt-precorrin-4 C11-methyltransferase: cobM (NQ490_00740).
Cobalt-precorrin 5B => Cobalt-precorrin 6. Cobalt-precorrin 5B + S-Adenosyl-L-methionine <=> Cobalt-precorrin 6 + S-Adenosyl-L-homocysteine (R07773, EC 2.1.1.195). Catalysed by cobalt-precorrin-5B (C1)-methyltransferase: cbiD (NQ490_00750).
Cobalt-precorrin 8 <=> Cobyrinate (R05814, EC 5.4.99.60). Catalysed by precorrin-8X/cobalt-precorrin-8 methylmutase: NQ490_00670.
Precorrin 3B => Precorrin 4. S-Adenosyl-L-methionine + Precorrin 3B <=> S-Adenosyl-L-homocysteine + Precorrin 4 (R05180, EC 2.1.1.131). Catalysed by precorrin-3B C17-methyltransferase / cobalt-factor III methyltransferase: cobJ.
Precorrin 4 => Precorrin 5. S-Adenosyl-L-methionine + Precorrin 4 <=> S-Adenosyl-L-homocysteine + Precorrin 5 (R05181, EC 2.1.1.133). Catalysed by precorrin-4/cobalt-precorrin-4 C11-methyltransferase: cobM.
Precorrin 8X <=> Hydrogenobyrinate (R05177, EC 5.4.99.61). Catalysed by precorrin-8X/cobalt-precorrin-8 methylmutase: NQ490_00670.
L-Glutamate => L-Glutamyl-tRNA(Glu). tRNA(Glu) + L-Glutamate + ATP <=> L-Glutamyl-tRNA(Glu) + Diphosphate + AMP (R05578, EC 6.1.1.17). Catalysed by glutamyl-tRNA synthetase: gluQRS (NQ490_07515), gltX (NQ490_08705).
Cob(I)yrinate a,c diamide => Adenosyl cobyrinate a,c diamide. Cob(I)yrinate a,c diamide + ATP <=> Adenosyl cobyrinate a,c diamide + Triphosphate (R05220, EC 2.5.1.17). Catalysed by cob(I)alamin adenosyltransferase: NQ490_14825.
Cob(I)alamin => Cobamide coenzyme. ATP + Cob(I)alamin <=> Triphosphate + Cobamide coenzyme (R01492, EC 2.5.1.17). Catalysed by cob(I)alamin adenosyltransferase: NQ490_14825.
Cobinamide => Adenosyl cobinamide. ATP + Cobinamide <=> Triphosphate + Adenosyl cobinamide (R07268, EC 2.5.1.17). Catalysed by cob(I)alamin adenosyltransferase: NQ490_14825.
